Organism: Neomicrococcus lactis. Proteins placed by automatic annotation (unreviewed entries).

Sub-pathway: glycine from L-serine
Step 1 of 1: glycine hydroxymethyltransferase (EC 2.1.2.1). Genes: glyA (BKA12_001437, A0A7W9DBY7), glyA (BKA12_002052, A0A7W9DCK5)
  (6R)-5,10-methylene-5,6,7,8-tetrahydrofolate + glycine + H2O = (6S)-5,6,7,8-tetrahydrofolate + L-serine [RHEA:15481]

Pathway: glycine biosynthesis (amino-acid biosynthesis) in Neomicrococcus lactis.
